Organism: Candidatus Reidiella endopervernicosa, genome GCF_013343005.1 (Gammaproteobacteria); 2 of 7 orthologous groups of one pathway present.

- DotF, Type IVB secretion/DNA transfer system protein DotF/IcmG (COG6037): HUE57_RS16680 (WP_078482863.1, 186 aa)
- DotG, Type IVB secretion/DNA transfer system protein DotG/IcmE, contains pentapeptide repeats (COG1357): HUE57_RS00915 (WP_078483057.1, 117 aa), HUE57_RS03605 (WP_174672727.1, 168 aa), HUE57_RS05300 (WP_272902055.1, 111 aa), HUE57_RS17025 (WP_078483838.1, 242 aa)
Not found in this genome: DotC (COG6034), DotD (COG6035), DotE (COG6036), DotH (COG6038), DotN (COG6039)

Pathway or system: Type IVB secretion/DNA transfer system.
